Organism: Mobiluncus curtisii ATCC 43063, genome GCF_000196535.1 (Actinomycetota); 3 of 12 orthologous groups of one pathway present.

- RlmN, 23S rRNA A2503 and tRNA A37 adenine C2-methylase RlmN (COG0820; EC 2.1.1.192): HMPREF0573_RS06555 (WP_013189317.1, 390 aa)
- RlhA, 23S rRNA C2501 and tRNA U34 5'-hydroxylation protein RlhA/YrrN/YrrO (COG0826): HMPREF0573_RS07350 (WP_041798028.1, 428 aa)
- RluA, 23S rRNA- or tRNA-specific pseudouridine synthase RluA (COG0564; EC 5.4.99.28;EC 5.4.99.29): HMPREF0573_RS09095 (WP_013189643.1, 304 aa)
Not found in this genome: RlmE (COG0293), RlmF (COG3129), RlmH (COG1576), RlmJ (COG2961), RlmK (COG1092), RlmL (COG0116), RlmM (COG2933), MrnC (COG1939), YhaM (COG3481)

Pathway or system: 23S rRNA modification.
